Organism: Crocosphaera watsonii WH 8501. Proteins placed by automatic annotation (unreviewed entries).

Sub-pathway: dUMP from dCTP (dUTP route)
Step 2 of 2: dUTP diphosphatase (EC 3.6.1.23). Genes: dut (CwatDRAFT_4066, Q4C4I8)
  dUTP + H2O = dUMP + diphosphate + H(+) [RHEA:10248]

Pathway: dUMP biosynthesis (pyrimidine metabolism) in Crocosphaera watsonii WH 8501.
